Regulon: Scf00036.g4293 targets
Species: Utricularia gibba
Database: PlantRegMap
Method: promoter scan with the factor's binding motif, no further support

Genes with the motif in their promoter (1091):
ctg10650.g26654 ctg12243.g26817 ctg12369.g26827 ctg12766.g26865 ctg12924.g26878 ctg13092.g26893 ctg13318.g26914 ctg13893.g26962 ctg13901.g26963 ctg14338.g26995 ctg16329.g27122 ctg17226.g27179 ctg18208.g27254 ctg18208.g27255 ctg20474.g27394 ctg21667.g27446 ctg21898.g27454 ctg24286.g27550 ctg24789.g27575 ctg24992.g27583 ctg29082.g27736 ctg32961.g27867 ctg35163.g27942 ctg47061.g28222 ctg52987.g28341
ctg54266.g28366 ctg55244.g28387 ctg59643.g28443 Scf00001.g10 Scf00001.g12 Scf00001.g185 Scf00001.g210 Scf00001.g219 Scf00001.g245 Scf00001.g27 Scf00001.g299 Scf00001.g3 Scf00001.g316 Scf00001.g348 Scf00001.g374 Scf00001.g379 Scf00001.g380 Scf00001.g79 Scf00001.g84 Scf00002.g399 Scf00002.g402 Scf00002.g440 Scf00002.g441 Scf00002.g452 Scf00002.g462
Scf00002.g486 Scf00002.g489 Scf00002.g492 Scf00002.g494 Scf00003.g592 Scf00003.g612 Scf00003.g616 Scf00003.g627 Scf00003.g658 Scf00003.g660 Scf00003.g661 Scf00003.g714 Scf00003.g715 Scf00004.g749 Scf00004.g789 Scf00004.g790 Scf00004.g802 Scf00004.g803 Scf00004.g900 Scf00004.g901 Scf00004.g902 Scf00005.g1024 Scf00005.g953 Scf00005.g966 Scf00006.g1068
Scf00006.g1083 Scf00006.g1084 Scf00006.g1088 Scf00006.g1127 Scf00006.g1128 Scf00006.g1129 Scf00006.g1130 Scf00006.g1139 Scf00006.g1144 Scf00006.g1198 Scf00007.g1233 Scf00008.g1344 Scf00008.g1390 Scf00008.g1437 Scf00008.g1438 Scf00008.g1460 Scf00009.g1549 Scf00009.g1580 Scf00009.g1583 Scf00010.g1614 Scf00010.g1629 Scf00010.g1634 Scf00010.g1707 Scf00011.g1733 Scf00011.g1748
Scf00011.g1759 Scf00011.g1807 Scf00012.g1823 Scf00012.g1836 Scf00012.g1852 Scf00012.g1878 Scf00013.g1949 Scf00013.g1952 Scf00013.g1957 Scf00013.g1972 Scf00013.g2030 Scf00013.g2031 Scf00013.g2055 Scf00014.g2090 Scf00014.g2112 Scf00014.g2113 Scf00014.g2128 Scf00015.g2153 Scf00015.g2156 Scf00015.g2189 Scf00015.g2258 Scf00015.g2277 Scf00015.g2278 Scf00016.g2340 Scf00016.g2347
Scf00016.g2353 Scf00016.g2366 Scf00016.g2379 Scf00017.g2426 Scf00017.g2427 Scf00017.g2458 Scf00017.g2503 Scf00018.g2570 Scf00018.g2627 Scf00018.g2637 Scf00018.g2638 Scf00018.g2639 Scf00019.g2650 Scf00019.g2725 Scf00019.g2726 Scf00019.g2734 Scf00019.g2735 Scf00020.g2801 Scf00020.g2829 Scf00021.g2861 Scf00021.g2893 Scf00021.g2895 Scf00021.g2965 Scf00022.g2989 Scf00022.g2997
Scf00022.g3006 Scf00022.g3007 Scf00022.g3012 Scf00022.g3013 Scf00023.g3075 Scf00023.g3098 Scf00023.g3128 Scf00023.g3144 Scf00024.g3169 Scf00024.g3176 Scf00024.g3192 Scf00024.g3212 Scf00025.g3292 Scf00026.g3401 Scf00026.g3415 Scf00026.g3416 Scf00027.g3438 Scf00027.g3451 Scf00027.g3461 Scf00027.g3474 Scf00027.g3475 Scf00028.g3538 Scf00028.g3567 Scf00028.g3625 Scf00029.g3664
Scf00029.g3665 Scf00029.g3668 Scf00029.g3693 Scf00030.g3762 Scf00030.g3771 Scf00030.g3796 Scf00030.g3805 Scf00030.g3810 Scf00031.g3922 Scf00032.g3958 Scf00032.g3963 Scf00032.g3999 Scf00033.g4020 Scf00033.g4025 Scf00033.g4081 Scf00033.g4082 Scf00033.g4091 Scf00033.g4097 Scf00033.g4098 Scf00034.g4109 Scf00034.g4150 Scf00034.g4175 Scf00035.g4208 Scf00035.g4250 Scf00035.g4282
Scf00036.g4300 Scf00036.g4344 Scf00036.g4361 Scf00037.g4380 Scf00037.g4386 Scf00037.g4388 Scf00037.g4389 Scf00037.g4439 Scf00038.g4522 Scf00038.g4523 Scf00039.g4548 Scf00039.g4549 Scf00039.g4565 Scf00039.g4579 Scf00039.g4589 Scf00039.g4611 Scf00040.g4622 Scf00040.g4623 Scf00040.g4681 Scf00041.g4787 Scf00042.g4804 Scf00042.g4830 Scf00043.g4912 Scf00043.g4929 Scf00043.g4930
Scf00043.g4958 Scf00044.g4976 Scf00044.g4986 Scf00044.g4999 Scf00045.g5070 Scf00046.g5135 Scf00046.g5159 Scf00046.g5165 Scf00047.g5240 Scf00047.g5257 Scf00047.g5260 Scf00048.g5306 Scf00048.g5329 Scf00048.g5336 Scf00048.g5344 Scf00049.g5349 Scf00049.g5370 Scf00049.g5394 Scf00050.g5442 Scf00050.g5458 Scf00050.g5460 Scf00050.g5487 Scf00050.g5493 Scf00051.g5539 Scf00051.g5540
Scf00051.g5545 Scf00051.g5550 Scf00051.g5552 Scf00052.g5588 Scf00052.g5615 Scf00052.g5617 Scf00052.g5620 Scf00053.g5661 Scf00053.g5666 Scf00053.g5667 Scf00053.g5674 Scf00053.g5675 Scf00053.g5676 Scf00053.g5691 Scf00054.g5731 Scf00054.g5788 Scf00054.g5789 Scf00055.g5829 Scf00056.g5915 Scf00056.g5920 Scf00056.g5935 Scf00057.g5964 Scf00057.g5991 Scf00057.g5994 Scf00058.g6025
Scf00058.g6046 Scf00058.g6056 Scf00059.g6072 Scf00059.g6074 Scf00059.g6100 Scf00060.g6144 Scf00060.g6147 Scf00060.g6175 Scf00060.g6207 Scf00060.g6215 Scf00061.g6220 Scf00061.g6221 Scf00061.g6229 Scf00061.g6230 Scf00061.g6241 Scf00062.g6288 Scf00062.g6299 Scf00062.g6333 Scf00063.g6400 Scf00063.g6422 Scf00064.g6431 Scf00064.g6432 Scf00064.g6435 Scf00064.g6490 Scf00066.g6537
Scf00066.g6566 Scf00067.g6599 Scf00067.g6606 Scf00067.g6630 Scf00067.g6635 Scf00069.g6729 Scf00069.g6732 Scf00069.g6739 Scf00069.g6753 Scf00069.g6777 Scf00074.g6976 Scf00074.g6977 Scf00075.g7056 Scf00076.g7083 Scf00076.g7125 Scf00076.g7127 Scf00076.g7128 Scf00076.g7137 Scf00077.g7173 Scf00080.g7327 Scf00080.g7328 Scf00080.g7332 Scf00080.g7336 Scf00080.g7343 Scf00080.g7356
Scf00080.g7366 Scf00081.g7389 Scf00081.g7400 Scf00081.g7405 Scf00081.g7409 Scf00081.g7410 Scf00081.g7411 Scf00081.g7415 Scf00081.g7416 Scf00082.g7482 Scf00082.g7500 Scf00082.g7503 Scf00084.g7609 Scf00084.g7615 Scf00084.g7619 Scf00085.g7642 Scf00085.g7645 Scf00086.g7692 Scf00086.g7722 Scf00087.g7733 Scf00088.g7796 Scf00088.g7828 Scf00088.g7834 Scf00089.g7849 Scf00089.g7854
Scf00089.g7890 Scf00090.g7923 Scf00090.g7954 Scf00091.g7968 Scf00091.g7979 Scf00091.g7993 Scf00092.g8027 Scf00092.g8033 Scf00092.g8047 Scf00092.g8048 Scf00093.g8091 Scf00093.g8096 Scf00093.g8097 Scf00093.g8112 Scf00094.g8132 Scf00094.g8148 Scf00094.g8167 Scf00095.g8193 Scf00096.g8235 Scf00096.g8244 Scf00096.g8247 Scf00096.g8248 Scf00097.g8337 Scf00098.g8345 Scf00098.g8348
Scf00099.g8417 Scf00100.g8450 Scf00102.g8558 Scf00102.g8566 Scf00102.g8570 Scf00103.g8605 Scf00103.g8613 Scf00104.g8653 Scf00104.g8684 Scf00104.g8685 Scf00105.g8724 Scf00105.g8727 Scf00105.g8740 Scf00106.g8765 Scf00107.g8791 Scf00107.g8797 Scf00108.g8852 Scf00108.g8878 Scf00108.g8879 Scf00110.g8929 Scf00110.g8950 Scf00110.g8966 Scf00110.g8967 Scf00110.g8971 Scf00110.g8976
Scf00111.g9010 Scf00112.g9070 Scf00112.g9081 Scf00113.g9108 Scf00114.g9141 Scf00115.g9189 Scf00116.g9249 Scf00116.g9260 Scf00117.g9289 Scf00117.g9290 Scf00117.g9301 Scf00118.g9344 Scf00118.g9368 Scf00118.g9369 Scf00118.g9383 Scf00119.g9420 Scf00120.g9436 Scf00121.g9508 Scf00123.g9588 Scf00124.g9638 Scf00125.g9679 Scf00125.g9694 Scf00125.g9695 Scf00128.g9819 Scf00129.g9841
Scf00129.g9860 Scf00130.g9912 Scf00131.g9946 Scf00132.g9990 Scf00132.g9996 Scf00133.g10022 Scf00133.g10033 Scf00134.g10079 Scf00134.g10094 Scf00138.g10199 Scf00138.g10204 Scf00139.g10218 Scf00139.g10219 Scf00139.g10220 Scf00139.g10231 Scf00139.g10235 Scf00139.g10238 Scf00139.g10242 Scf00140.g10263 Scf00140.g10279 Scf00140.g10294 Scf00141.g10320 Scf00141.g10324 Scf00142.g10330 Scf00142.g10346
Scf00142.g10355 Scf00142.g10358 Scf00143.g10378 Scf00144.g10405 Scf00145.g10426 Scf00145.g10439 Scf00146.g10464 Scf00146.g10481 Scf00147.g10507 Scf00147.g10520 Scf00147.g10535 Scf00149.g10587 Scf00149.g10609 Scf00149.g10610 Scf00150.g10652 Scf00151.g10693 Scf00151.g10701 Scf00153.g10751 Scf00153.g10763 Scf00154.g10798 Scf00155.g10826 Scf00155.g10827 Scf00156.g10855 Scf00156.g10868 Scf00156.g10885
Scf00157.g10914 Scf00158.g10942 Scf00158.g10959 Scf00158.g10967 Scf00159.g10977 Scf00159.g10988 Scf00159.g10991 Scf00159.g11006 Scf00160.g11023 Scf00160.g11060 Scf00161.g11091 Scf00162.g11117 Scf00162.g11118 Scf00162.g11137 Scf00164.g11188 Scf00167.g11300 Scf00167.g11312 Scf00169.g11366 Scf00169.g11391 Scf00170.g11400 Scf00170.g11429 Scf00170.g11430 Scf00172.g11470 Scf00173.g11501 Scf00173.g11512
Scf00173.g11513 Scf00174.g11517 Scf00179.g11642 Scf00180.g11699 Scf00181.g11708 Scf00183.g11766 Scf00184.g11789 Scf00185.g11806 Scf00185.g11825 Scf00186.g11835 Scf00186.g11842 Scf00186.g11852 Scf00186.g11859 Scf00186.g11867 Scf00187.g11886 Scf00187.g11890 Scf00190.g11987 Scf00190.g11992 Scf00190.g11993 Scf00191.g12034 Scf00192.g12058 Scf00192.g12062 Scf00195.g12163 Scf00196.g12198 Scf00197.g12229
Scf00197.g12230 Scf00197.g12245 Scf00198.g12255 Scf00198.g12262 Scf00198.g12265 Scf00198.g12286 Scf00198.g12287 Scf00199.g12317 Scf00200.g12328 Scf00200.g12356 Scf00203.g12446 Scf00204.g12472 Scf00205.g12499 Scf00205.g12500 Scf00205.g12510 Scf00205.g12512 Scf00206.g12557 Scf00207.g12562 Scf00207.g12571 Scf00208.g12605 Scf00208.g12615 Scf00209.g12630 Scf00209.g12642 Scf00209.g12643 Scf00210.g12673
Scf00211.g12708 Scf00212.g12720 Scf00212.g12733 Scf00213.g12772 Scf00215.g12821 Scf00215.g12822 Scf00216.g12871 Scf00217.g12899 Scf00218.g12949 Scf00220.g12986 Scf00225.g13119 Scf00226.g13160 Scf00227.g13184 Scf00227.g13187 Scf00227.g13188 Scf00227.g13189 Scf00227.g13191 Scf00228.g13198 Scf00228.g13213 Scf00229.g13230 Scf00229.g13244 Scf00229.g13246 Scf00229.g13255 Scf00230.g13258 Scf00231.g13303
Scf00231.g13304 Scf00231.g13309 Scf00232.g13330 Scf00233.g13378 Scf00234.g13394 Scf00236.g13442 Scf00238.g13505 Scf00238.g13514 Scf00238.g13519 Scf00241.g13560 Scf00242.g13580 Scf00242.g13605 Scf00242.g13607 Scf00245.g13673 Scf00245.g13674 Scf00248.g13729 Scf00248.g13745 Scf00249.g13757 Scf00250.g13780 Scf00253.g13846 Scf00253.g13866 Scf00256.g13941 Scf00258.g13973 Scf00258.g13975 Scf00259.g14007
Scf00262.g14097 Scf00265.g14137 Scf00265.g14142 Scf00266.g14164 Scf00266.g14169 Scf00266.g14170 Scf00268.g14224 Scf00268.g14229 Scf00269.g14249 Scf00269.g14255 Scf00270.g14274 Scf00270.g14281 Scf00271.g14292 Scf00272.g14331 Scf00274.g14366 Scf00274.g14367 Scf00274.g14380 Scf00276.g14433 Scf00277.g14454 Scf00277.g14465 Scf00278.g14489 Scf00280.g14529 Scf00284.g14643 Scf00285.g14666 Scf00285.g14667
Scf00286.g14679 Scf00286.g14688 Scf00286.g14697 Scf00290.g14786 Scf00290.g14789 Scf00293.g14817 Scf00293.g14821 Scf00293.g14823 Scf00293.g14830 Scf00294.g14845 Scf00294.g14855 Scf00295.g14877 Scf00295.g14882 Scf00296.g14905 Scf00296.g14930 Scf00300.g14988 Scf00301.g15024 Scf00302.g15054 Scf00303.g15073 Scf00303.g15074 Scf00304.g15093 Scf00304.g15094 Scf00306.g15142 Scf00306.g15148 Scf00306.g15159
Scf00307.g15164 Scf00313.g15259 Scf00313.g15266 Scf00314.g15285 Scf00314.g15298 Scf00315.g15314 Scf00316.g15328 Scf00317.g15344 Scf00318.g15367 Scf00319.g15387 Scf00321.g15418 Scf00321.g15428 Scf00321.g15429 Scf00325.g15504 Scf00326.g15536 Scf00326.g15542 Scf00327.g15551 Scf00329.g15577 Scf00329.g15578 Scf00330.g15616 Scf00331.g15631 Scf00336.g15735 Scf00337.g15762 Scf00337.g15763 Scf00338.g15775
Scf00340.g15835 Scf00341.g15860 Scf00342.g15871 Scf00343.g15892 Scf00349.g16003 Scf00350.g16025 Scf00351.g16053 Scf00351.g16054 Scf00352.g16080 Scf00353.g16097 Scf00353.g16103 Scf00354.g16134 Scf00354.g16136 Scf00354.g16137 Scf00358.g16211 Scf00361.g16262 Scf00361.g16274 Scf00361.g16275 Scf00362.g16292 Scf00363.g16318 Scf00364.g16333 Scf00364.g16334 Scf00366.g16346 Scf00367.g16365 Scf00367.g16368
Scf00368.g16387 Scf00371.g16443 Scf00371.g16446 Scf00372.g16470 Scf00373.g16490 Scf00375.g16522 Scf00375.g16523 Scf00376.g16548 Scf00378.g16586 Scf00379.g16616 Scf00379.g16617 Scf00380.g16625 Scf00380.g16626 Scf00384.g16719 Scf00385.g16720 Scf00385.g16726 Scf00386.g16740 Scf00387.g16758 Scf00389.g16782 Scf00389.g16797 Scf00389.g16799 Scf00390.g16810 Scf00390.g16825 Scf00391.g16834 Scf00392.g16854
Scf00393.g16867 Scf00393.g16870 Scf00396.g16935 Scf00398.g16967 Scf00398.g16973 Scf00398.g16978 Scf00400.g17009 Scf00400.g17013 Scf00401.g17029 Scf00401.g17033 Scf00401.g17034 Scf00401.g17035 Scf00401.g17040 Scf00405.g17103 Scf00405.g17107 Scf00406.g17123 Scf00407.g17140 Scf00408.g17155 Scf00408.g17167 Scf00410.g17192 Scf00410.g17194 Scf00411.g17214 Scf00415.g17272 Scf00416.g17291 Scf00419.g17353
Scf00419.g17363 Scf00419.g17365 Scf00422.g17410 Scf00422.g17413 Scf00426.g17458 Scf00427.g17481 Scf00428.g17492 Scf00431.g17545 Scf00431.g17547 Scf00431.g17552 Scf00431.g17553 Scf00434.g17609 Scf00434.g17610 Scf00434.g17624 Scf00434.g17625 Scf00438.g17673 Scf00438.g17674 Scf00438.g17679 Scf00438.g17681 Scf00439.g17695 Scf00439.g17696 Scf00443.g17766 Scf00444.g17778 Scf00444.g17781 Scf00444.g17782
Scf00445.g17807 Scf00445.g17808 Scf00446.g17817 Scf00446.g17825 Scf00449.g17877 Scf00450.g17890 Scf00452.g17915 Scf00452.g17921 Scf00461.g18069 Scf00462.g18081 Scf00465.g18120 Scf00472.g18239 Scf00474.g18257 Scf00475.g18282 Scf00478.g18310 Scf00478.g18313 Scf00480.g18348 Scf00481.g18364 Scf00481.g18365 Scf00484.g18414 Scf00488.g18499 Scf00489.g18537 Scf00490.g18538 Scf00490.g18551 Scf00490.g18552
Scf00491.g18555 Scf00493.g18577 Scf00495.g18609 Scf00496.g18629 Scf00500.g18680 Scf00500.g18682 Scf00502.g18699 Scf00503.g18710 Scf00503.g18716 Scf00506.g18758 Scf00506.g18759 Scf00509.g18793 Scf00509.g18800 Scf00509.g18801 Scf00509.g18803 Scf00510.g18806 Scf00511.g18824 Scf00512.g18845 Scf00513.g18862 Scf00513.g18863 Scf00514.g18884 Scf00523.g18997 Scf00525.g19022 Scf00527.g19028 Scf00531.g19083
Scf00531.g19084 Scf00532.g19100 Scf00533.g19117 Scf00533.g19120 Scf00539.g19192 Scf00539.g19194 Scf00540.g19216 Scf00543.g19251 Scf00543.g19261 Scf00544.g19282 Scf00545.g19293 Scf00556.g19416 Scf00557.g19425 Scf00561.g19466 Scf00563.g19481 Scf00563.g19485 Scf00564.g19504 Scf00568.g19555 Scf00570.g19585 Scf00571.g19610 Scf00571.g19611 Scf00573.g19632 Scf00573.g19637 Scf00574.g19644 Scf00584.g19768
Scf00588.g19814 Scf00588.g19817 Scf00588.g19818 Scf00597.g19903 Scf00599.g19930 Scf00603.g19981 Scf00603.g19992 Scf00611.g20076 Scf00614.g20101 Scf00619.g20133 Scf00619.g20134 Scf00619.g20137 Scf00620.g20152 Scf00620.g20154 Scf00625.g20190 Scf00634.g20296 Scf00640.g20346 Scf00641.g20359 Scf00642.g20377 Scf00644.g20400 Scf00649.g20458 Scf00650.g20463 Scf00650.g20466 Scf00652.g20481 Scf00652.g20486
Scf00653.g20491 Scf00653.g20498 Scf00656.g20532 Scf00657.g20544 Scf00660.g20564 Scf00662.g20585 Scf00663.g20613 Scf00665.g20623 Scf00673.g20698 Scf00681.g20753 Scf00684.g20775 Scf00687.g20806 Scf00696.g20897 Scf00696.g20898 Scf00707.g21015 Scf00709.g21025 Scf00711.g21049 Scf00711.g21053 Scf00717.g21100 Scf00718.g21107 Scf00719.g21111 Scf00721.g21140 Scf00723.g21161 Scf00725.g21183 Scf00726.g21187
Scf00726.g21188 Scf00729.g21217 Scf00730.g21229 Scf00733.g21253 Scf00742.g21331 Scf00746.g21377 Scf00753.g21432 Scf00755.g21461 Scf00757.g21470 Scf00760.g21500 Scf00760.g21501 Scf00769.g21589 Scf00773.g21635 Scf00776.g21654 Scf00777.g21663 Scf00780.g21689 Scf00780.g21690 Scf00781.g21700 Scf00784.g21730 Scf00787.g21757 Scf00792.g21800 Scf00799.g21856 Scf00800.g21861 Scf00805.g21912 Scf00810.g21945
Scf00812.g21961 Scf00816.g21984 Scf00822.g22025 Scf00833.g22106 Scf00839.g22149 Scf00841.g22165 Scf00842.g22170 Scf00848.g22233 Scf00848.g22234 Scf00851.g22261 Scf00867.g22362 Scf00877.g22427 Scf00880.g22449 Scf00894.g22552 Scf00897.g22573 Scf00900.g22599 Scf00902.g22612 Scf00913.g22676 Scf00921.g22735 Scf00924.g22751 Scf00927.g22773 Scf00940.g22838 Scf00944.g22862 Scf00955.g22940 Scf00956.g22951
Scf00961.g22986 Scf00974.g23053 Scf00975.g23055 Scf00977.g23072 Scf00993.g23160 Scf00998.g23182 Scf01001.g23195 Scf01001.g23197 Scf01002.g23199 Scf01023.g23310 Scf01026.g23337 Scf01030.g23357 Scf01035.g23388 Scf01037.g23396 Scf01043.g23427 Scf01044.g23431 Scf01047.g23444 Scf01052.g23477 Scf01053.g23478 Scf01056.g23491 Scf01061.g23523 Scf01061.g23524 Scf01063.g23535 Scf01079.g23616 Scf01079.g23617
Scf01092.g23679 Scf01092.g23680 Scf01097.g23701 Scf01097.g23703 Scf01110.g23760 Scf01112.g23767 Scf01120.g23805 Scf01120.g23806 Scf01127.g23840 Scf01150.g23948 Scf01154.g23973 Scf01168.g24023 Scf01169.g24027 Scf01173.g24045 Scf01177.g24054 Scf01197.g24128 Scf01201.g24141 Scf01202.g24148 Scf01223.g24225 Scf01240.g24274 Scf01240.g24275 Scf01254.g24310 Scf01262.g24339 Scf01265.g24353 Scf01275.g24378
Scf01282.g24403 Scf01294.g24421 Scf01294.g24422 Scf01300.g24439 Scf01302.g24444 Scf01302.g24446 Scf01317.g24494 Scf01319.g24499 Scf01339.g24555 Scf01342.g24572 Scf01347.g24579 Scf01347.g24580 Scf01370.g24644 Scf01380.g24657 Scf01380.g24658 Scf01388.g24675 Scf01388.g24676 Scf01389.g24679 Scf01395.g24700 Scf01411.g24744 Scf01413.g24750 Scf01440.g24824 Scf01452.g24845 Scf01463.g24871 Scf01482.g24903
Scf01495.g24932 Scf01508.g24964 Scf01519.g24989 Scf01519.g24990 Scf01520.g24993 Scf01551.g25043 Scf01563.g25062 Scf01571.g25074 Scf01593.g25100 Scf01596.g25107 Scf01603.g25113 Scf01603.g25114 Scf01606.g25119 Scf01612.g25129 Scf01614.g25132 Scf01625.g25149 Scf01658.g25190 Scf01704.g25250 Scf01745.g25303 Scf01758.g25311 Scf01790.g25353 Scf01791.g25354 Scf01825.g25402 Scf01868.g25435 Scf01895.g25466
Scf01902.g25475 Scf01921.g25483 Scf01921.g25484 Scf01934.g25500 Scf01936.g25501 Scf01937.g25503 Scf01940.g25505 Scf02032.g25580 Scf02033.g25581 Scf02033.g25582 Scf02042.g25590 Scf02061.g25604 Scf02069.g25615 Scf02080.g25625 Scf02083.g25627 Scf02083.g25628 Scf02101.g25645 Scf02133.g25674 Scf02133.g25675 Scf02151.g25687 Scf02160.g25691 Scf02304.g25774 Scf02309.g25778 Scf02361.g25805 Scf02380.g25816
Scf02380.g25817 Scf02400.g25832 Scf02487.g25883 Scf02565.g25915 Scf02588.g25927 Scf02752.g25999 Scf02960.g26080 Scf03003.g26085 Scf03293.g26182 Scf03758.g26289 Scf04214.g26400 Scf04367.g26442 Scf04379.g26447 Scf04387.g26451 Scf04486.g26468 Scf04702.g26540
